Organism: Brevibacillus centrosporus. Proteins placed by automatic annotation (unreviewed entries).

Member: phenylacetate--CoA ligase (EC 6.2.1.30). Genes: SAMN05518846_11560 (A0A1I4AIF2)
  2-phenylacetate + ATP + CoA = phenylacetyl-CoA + AMP + diphosphate [RHEA:20956]

Pathway: phenylacetate degradation (aromatic compound metabolism) in Brevibacillus centrosporus.
